AGORA2 Lachnospiraceae nov ERR171267: Terpenoid backbone biosynthesis
Organism: Lachnospiraceae nov ERR171267
14 reactions and 9 genes.
Reactions are grouped by the subsystem they have in other AGORA2 strains.

- Glyceraldehyde 3-phosphate + H+ + Pyruvate -> CO2 + 1-deoxy-D-xylulose 5-phosphate in the cytoplasm. 1-deoxy-D-xylulose 5-phosphate synthase (EC 4.1.3.37), encoded by ERR171267.contigs.RAST.CDS.5517.
- 1-deoxy-D-xylulose 5-phosphate + H+ + NADPH <-> 2-C-methyl-D-erythritol 4-phosphate + NADP+ in the cytoplasm. 1-deoxy-D-xylulose reductoisomerase, reversible (EC 1.1.1.267), encoded by ERR171267.contigs.RAST.CDS.2199.
- 2-C-methyl-D-erythritol 4-phosphate + CTP + H+ -> 4-(cytidine 5-diphospho)-2-C-methyl-D-erythritol + Diphosphate in the cytoplasm. 2-C-methyl-D-erythritol 4-phosphate cytidylyltransferase (EC 2.7.7.60), encoded by ERR171267.contigs.RAST.CDS.917.
- 4-(cytidine 5-diphospho)-2-C-methyl-D-erythritol + ATP -> 2-phospho-4-(cytidine 5-diphospho)-2-C-methyl-D-erythritol + ADP + H+ in the cytoplasm. 4-(cytidine 5-diphospho)-2-C-methyl-D-erythritol kinase (EC 2.7.1.148), encoded by ERR171267.contigs.RAST.CDS.5696.
- 2-phospho-4-(cytidine 5-diphospho)-2-C-methyl-D-erythritol -> 2-C-methyl-D-erythritol 2,4-cyclodiphosphate + CMP in the cytoplasm. 2-C-methyl-D-erythritol 2,4-cyclodiphosphate synthase (EC 4.6.1.12), encoded by ERR171267.contigs.RAST.CDS.1013.
- 2-C-methyl-D-erythritol 2,4-cyclodiphosphate + NADH -> 1-hydroxy-2-methyl-2-(E)-butenyl 4-diphosphate + H2O + NAD+ in the cytoplasm. 2C-methyl-D-erythritol 2,4 cyclodiphosphate dehydratase (EC 1.17.7.1), encoded by ERR171267.contigs.RAST.CDS.2201.
- 1-hydroxy-2-methyl-2-(E)-butenyl 4-diphosphate + H+ + NADH -> Dimethylallyl diphosphate + H2O + NAD+ in the cytoplasm. 1-hydroxy-2-methyl-2-(E)-butenyl 4-diphosphate reductase (dmpp) (EC 1.17.1.2), encoded by ERR171267.contigs.RAST.CDS.2289 or ERR171267.contigs.RAST.CDS.2290.
- 1-hydroxy-2-methyl-2-(E)-butenyl 4-diphosphate + H+ + NADPH <-> Dimethylallyl diphosphate + H2O + NADP+ in the cytoplasm. 4-hydroxy-3-methylbut-2-enyl diphosphate reductase (NADP), reversible (EC 1.17.1.2), encoded by ERR171267.contigs.RAST.CDS.2290 or ERR171267.contigs.RAST.CDS.2289.
- 1-hydroxy-2-methyl-2-(E)-butenyl 4-diphosphate + H+ + NADH -> H2O + Isopentenyl diphosphate + NAD+ in the cytoplasm. 1-hydroxy-2-methyl-2-(E)-butenyl 4-diphosphate reductase (ipdp) (EC 1.17.1.2), encoded by ERR171267.contigs.RAST.CDS.2290 or ERR171267.contigs.RAST.CDS.2289.
- 2-trans,6-trans,10-trans-geranylgeranyl diphosphate(3-) + Isopentenyl diphosphate -> all-trans-Pentaprenyl diphosphate + Diphosphate in the cytoplasm. geranylgeranyltranstransferase (EC 2.5.1.81), encoded by ERR171267.contigs.RAST.CDS.6664.
- Isopentenyl diphosphate + all-trans-Pentaprenyl diphosphate -> all-trans-Hexaprenyl diphosphate + Diphosphate in the cytoplasm. trans-pentaprenyltranstransferase (EC 2.5.1.90), encoded by ERR171267.contigs.RAST.CDS.6664.
- all-trans-Hexaprenyl diphosphate + Isopentenyl diphosphate -> all-trans-Heptaprenyl diphosphate + Diphosphate in the cytoplasm. trans-hexaprenyltranstransferase (EC 2.5.1.30), encoded by unknown gene and ERR171267.contigs.RAST.CDS.6664.
- all-trans-Heptaprenyl diphosphate + Isopentenyl diphosphate -> all-trans-Octaprenyl diphosphate + Diphosphate in the cytoplasm. all-trans-Heptaprenyltransferase (EC 2.5.1.90), no gene assigned.
- 1-hydroxy-2-methyl-2-(E)-butenyl 4-diphosphate + H+ + NADPH -> H2O + Isopentenyl diphosphate + NADP+ in the cytoplasm. isopentenyl-diphosphateNAD(P)+ oxidoreductase (EC 1.17.1.2), encoded by ERR171267.contigs.RAST.CDS.2289 or ERR171267.contigs.RAST.CDS.2290.